Organism: Chenopodium quinoa
Source: MapMan bin assignment (MapMan store resource 546)

Genes assigned to this bin (1):
- yp_009380182.1

MapMan bin: Photosynthesis > photophosphorylation > chlororespiration > NADH dehydrogenase-like (NDH) complex > membrane subcomplex M > component NdhE
Identifier: 1.1.8.1.1.5
Parent bin: Photosynthesis > photophosphorylation > chlororespiration > NADH dehydrogenase-like (NDH) complex > membrane subcomplex M
